# Distal Myopathy 7

Organism: Mus musculus
Source: Rat Genome Database disease ontology annotations
Evidence codes: ISO sequence orthology

An X-linked recessive disorder affecting only males characterized by onset of distal muscle weakness predominantly affecting the lower limbs between 20 and 60 years of age. Caused by hemizygous mutation in the SMPX gene on chromosome Xp22.

Genes annotated directly (1):
- Smpx (small muscle protein, X-linked): ISO from OMIM; ISO from ClinVar PMID:25741868

Identifier: DOID:9003346
Synonyms: MPD7; X-linked adult-onset distal myopathy 7
Parent terms: is a distal myopathy
